# Streptomycin biosynthesis - Granulicatella elegans
KEGG pathway geg00521
Organism: Granulicatella elegans (Prokaryotes > Bacteria > Bacilli > Granulicatella)
The steps and any description are KEGG's general ones. This genome's genes are matched to them by orthology.
Class: Metabolism > Biosynthesis of other secondary metabolites

[Reactions]
* D-Glucose 1-phosphate <=> D-Glucose 6-phosphate (R08639, EC 5.4.2.2). Catalysed by phosphoglucomutase: LK443_01475.
* 1D-myo-Inositol 3-phosphate => myo-Inositol. 1D-myo-Inositol 3-phosphate + H2O <=> myo-Inositol + Orthophosphate (R01187, EC 3.1.3.25). Catalysed by myo-inositol-1(or 4)-monophosphatase: LK443_06920.
* D-Glucose => D-Glucose 6-phosphate. ATP + D-Glucose <=> ADP + D-Glucose 6-phosphate (R00299, EC 2.7.1.2). Catalysed by glucokinase: LK443_06640.
